(S)-3-hydroxy-3-methylglutaryl-CoA degradation in Eulacestoma nigropectus

Class: Metabolic intermediate metabolism. Proteins placed by automatic annotation (unreviewed entries).

Sub-pathway: acetoacetate from (S)-3-hydroxy-3-methylglutaryl-CoA
Step 1 of 1: hydroxymethylglutaryl-CoA lyase (EC 4.1.3.4). Genes: Hmgcll1 (EULNIG_R00884, A0A7K8CVE5), Hmgcl (EULNIG_R09584, A0A7K8D6U3)
  (3S)-3-hydroxy-3-methylglutaryl-CoA = acetoacetate + acetyl-CoA [RHEA:24404]
